Organism: Kineococcus xinjiangensis. Proteins placed by automatic annotation (unreviewed entries).

Sub-pathway: L-serine from 3-phospho-D-glycerate
Step 1 of 3: phosphoglycerate dehydrogenase (EC 1.1.1.95); 2-oxoglutarate reductase (EC 1.1.1.399). Genes: CLV92_101132 (A0A2S6IVP6)
  (2R)-3-phosphoglycerate + NAD(+) = 3-phosphooxypyruvate + NADH + H(+) [RHEA:12641]
  (R)-2-hydroxyglutarate + NAD(+) = 2-oxoglutarate + NADH + H(+) [RHEA:49612]
Step 2 of 3: phosphoserine transaminase (EC 2.6.1.52). Genes: serC (CLV92_104176, A0A2S6IT86)
  O-phospho-L-serine + 2-oxoglutarate = 3-phosphooxypyruvate + L-glutamate [RHEA:14329]
  4-(phosphooxy)-L-threonine + 2-oxoglutarate = (R)-3-hydroxy-2-oxo-4-phosphooxybutanoate + L-glutamate [RHEA:16573]
Step 3 of 3: phosphoserine phosphatase (EC 3.1.3.3). Genes: CLV92_12121 (A0A2S6ICB3)
  O-phospho-L-serine + H2O = L-serine + phosphate [RHEA:21208]
  O-phospho-D-serine + H2O = D-serine + phosphate [RHEA:24873]

Pathway: L-serine biosynthesis (amino-acid biosynthesis) in Kineococcus xinjiangensis.
